Organism: Saccharum spontaneum
Source: MapMan bin assignment (PLAZA 5.0)

Genes assigned to this bin (4):
Sspon.03G0014960-1A, Sspon.03G0014960-3C, Sspon.03G0014960-1P, Sspon.03G0014960-2B

MapMan bin: Photosynthesis > photorespiration > glycine decarboxylase complex > dihydrolipoyl dehydrogenase component L-protein
Identifier: 1.3.4.3
Parent bin: Photosynthesis > photorespiration > glycine decarboxylase complex
